Vesicle trafficking > ER export trafficking > Coat protein II (COPII) coatomer machinery > coat protein complex > scaffolding component Sec31
Tripterygium wilfordii, MapMan bin assignment (PLAZA 5.0)

Identifier: 22.1.1.1.2
Parent bin: Vesicle trafficking > ER export trafficking > Coat protein II (COPII) coatomer machinery > coat protein complex

Genes assigned to this bin (3):
- TWI09G1049
- TWI73G0465
- TWI53G0392
